Tricarboxylic acid cycle in Bifidobacterium eulemuris

Class: Carbohydrate metabolism. Proteins placed by automatic annotation (unreviewed entries).

Sub-pathway: isocitrate from oxaloacetate
Step 1 of 2: citrate synthase (unknown stereospecificity) (EC 2.3.3.16); citrate (Si)-synthase (EC 2.3.3.1). Genes: BE0216_10315 (A0A261GB86)
  oxaloacetate + acetyl-CoA + H2O = citrate + CoA + H(+) [RHEA:16845]
Step 2 of 2: aconitate hydratase (EC 4.2.1.3). Genes: acnA (BE0216_11620, A0A261G7P1)
  citrate = D-threo-isocitrate [RHEA:10336]

Sub-pathway: succinate from succinyl-CoA (ligase route)
Step 1 of 1: succinate--CoA ligase (ADP-forming) (EC 6.2.1.5); succinate--CoA ligase (GDP-forming) (EC 6.2.1.4). Genes: sucC (BE0216_01775, A0A261GCI5), sucD (BE0216_01780, A0A261GCK5)
  succinate + ATP + CoA = succinyl-CoA + ADP + phosphate [RHEA:17661]
  GTP + succinate + CoA = succinyl-CoA + GDP + phosphate [RHEA:22120]
